Thiamine diphosphate biosynthesis in Streptomyces apricus

Class: Cofactor biosynthesis. Proteins placed by automatic annotation (unreviewed entries).

Sub-pathway: 4-amino-2-methyl-5-diphosphomethylpyrimidine from 5-amino-1-(5-phospho-D-ribosyl)imidazole
Step 2 of 3: hydroxymethylpyrimidine kinase (EC 2.7.1.49); phosphooxymethylpyrimidine kinase (EC 2.7.4.7). Genes: thiD (FGF04_35025, A0A5A9ZXX8)
  4-amino-5-hydroxymethyl-2-methylpyrimidine + ATP = 4-amino-2-methyl-5-(phosphooxymethyl)pyrimidine + ADP + H(+) [RHEA:23096]
  4-amino-2-methyl-5-(phosphooxymethyl)pyrimidine + ATP = 4-amino-2-methyl-5-(diphosphooxymethyl)pyrimidine + ADP [RHEA:19893]

Sub-pathway: thiamine phosphate from 4-amino-2-methyl-5-diphosphomethylpyrimidine and 4-methyl-5-(2-phosphoethyl)-thiazole
Step 1 of 1: thiamine phosphate synthase (EC 2.5.1.3). Genes: thiE (FGF04_23110, A0A5B0AT67)
  2-(2-carboxy-4-methylthiazol-5-yl)ethyl phosphate + 4-amino-2-methyl-5-(diphosphooxymethyl)pyrimidine + 2 H(+) = thiamine phosphate + CO2 + diphosphate [RHEA:47848]
  2-[(2R,5Z)-2-carboxy-4-methylthiazol-5(2H)-ylidene]ethyl phosphate + 4-amino-2-methyl-5-(diphosphooxymethyl)pyrimidine + 2 H(+) = thiamine phosphate + CO2 + diphosphate [RHEA:47844]
  4-methyl-5-(2-phosphooxyethyl)-thiazole + 4-amino-2-methyl-5-(diphosphooxymethyl)pyrimidine + H(+) = thiamine phosphate + diphosphate [RHEA:22328]

Sub-pathway: thiamine diphosphate from thiamine phosphate
Step 1 of 1: thiamine-phosphate kinase (EC 2.7.4.16). Genes: thiL (FGF04_35030, A0A5A9ZZM2)
  thiamine phosphate + ATP = thiamine diphosphate + ADP [RHEA:15913]

Not placed at a step:
Member: glycine oxidase (EC 1.4.3.19). Genes: thiO (FGF04_23130, A0A5B0ATF0)
  glycine + O2 + H2O = glyoxylate + H2O2 + NH4(+) [RHEA:11532]
Member: phosphomethylpyrimidine synthase (EC 4.1.99.17). Genes: thiC (FGF04_18895, A0A5B0AUY0)
  5-amino-1-(5-phospho-beta-D-ribosyl)imidazole + S-adenosyl-L-methionine = 4-amino-2-methyl-5-(phosphooxymethyl)pyrimidine + CO + 5'-deoxyadenosine + formate + L-methionine + 3 H(+) [RHEA:24840]
Member: thiazole synthase (EC 2.8.1.10). Genes: thiG (FGF04_23140, A0A5B0APG4)
  [ThiS sulfur-carrier protein]-C-terminal-Gly-aminoethanethioate + 2-iminoacetate + 1-deoxy-D-xylulose 5-phosphate = [ThiS sulfur-carrier protein]-C-terminal Gly-Gly + 2-[(2R,5Z)-2-carboxy-4-methylthiazol-5(2H)-ylidene]ethyl phosphate + 2 H2O + H(+) [RHEA:26297]
